Gut microbiome atlas model msp_0111: Biotin metabolism
Organism: Faecalimonas umbilicata (metagenomic species pangenome msp_0111)
3 reactions.
The model file names no subsystems; reactions are grouped by the subsystem or pathway that their identifiers have in BiGG, VMH, KEGG or MetaCyc, so a group may be only a fragment of its pathway.

1. Biotin:CoA ligase (AMP-forming) (rxn00792), EC 6.2.1.11, 6.3.4.9, 6.3.4.10, 6.3.4.11, 6.3.4.15
   PPi + Biotinyl-5-AMP → ATP + H+ + BIOT  (cytosol)

2. 6-Carboxyhexanoyl-CoA:L-alanine C-carboxyhexanoyltransferase (rxn02297), EC 2.3.1.47
   L-Alanine + H+ + Pimeloyl-CoA → CoA + CO2 + 8-Amino-7-oxononanoate  (cytosol)

3. Biotinyl-5'-AMP:apo-[carboxylase] ligase (AMP-forming) (rxn06864), EC 6.3.4.9, 6.3.4.10, 6.3.4.11, 6.3.4.15
   Biotinyl-5-AMP + Apo-[carboxylase] → AMP + Holo-[carboxylase]  (cytosol)